UDP-L-arabinose biosynthesis and transport

Organism: Capsicum annuum
Source: Plant Reactome R-CAN-1119574; GO: UDP-L-arabinose biosynthetic process (GO:0033358)

Inferred computationally, by protein orthology, from the curated rice pathway; names of forms and residue numbers follow that pathway's proteins.

Part of: Carbohydrate metabolism

Steps, following the curated links (steps without a link are placed after those that make their inputs):

Reaction 1: UDP-glucose + 2 NAD+ + H2O -->UDP-glucuronate + 2 NADH + 2 H+
Inputs: UDP-Glc + 2 NAD+ + H2O
Outputs: UDP-GlcA + 2 H+ + 2 NADH
Compartment: cytosol
Catalysed by: Homologues of UGD1, UDP-glucose 6-dehydrogenase activity (EC 1.1.1.22)
Where:
  UDP-Glc = UDP-alpha-D-glucose(2-)
  UDP-GlcA = UDP-alpha-D-glucuronate(3-)
  Homologues of UGD1 = any of LOC107862290, T459_35647, T459_07048, T459_07044, T459_04742, T459_19868, LOC107855455, T459_12100

Reaction 2: Transport of UDP-glucuronate from cyt to golgi lumen
Inputs: UDP-GlcA [cytosol]
Outputs: UDP-GlcA [Golgi lumen]
Catalysed by: LOC107871089 [Golgi membrane], UDP-glucuronate transmembrane transporter activity

Reaction 3: UDP-D-glucuronate + H+ -->UDP-D-xylose + CO2
Inputs: H+ + UDP-GlcA
Outputs: UDP-Xyl + CO2
Compartment: Golgi lumen
Catalysed by: Homologues of UXS, UDP-D-apiose synthase activity
Where:
  UDP-Xyl = UDP-alpha-D-xylose(2-)
  Homologues of UXS = any of LOC107852117, LOC107875632

Reaction 4: L-arabinose-->beta-L-arabinose 1-phosphate
Inputs: L-arabinose + ATP
Outputs: beta-L-arabinose 1-phosphate + ADP
Compartment: cytosol
Catalysed by: L-arabinokinase, L-arabinokinase activity (EC 2.7.1.46)
Where:
  L-arabinose = L-arabinopyranose
  L-arabinokinase = any of Homologues of L-arabinokinase-1, T459_19482
  Homologues of L-arabinokinase-1 = any of LOC107871848, T459_19481
Leads to: step 5

Reaction 5: beta-L-arabinose 1-phosphate+UTP->UDP-L-arabinose+diphosphate
Inputs: UTP + beta-L-arabinose 1-phosphate + H+
Outputs: PPi + UDP-beta-L-arabinopyranose
Compartment: cytosol
Catalysed by: T459_12219, L-arabinokinase activity (EC 2.7.1.46)

Reaction 6: UDP-arabinofuranose->UDP-L-arabinose
Inputs: UDP-beta-L-arabinofuranose
Outputs: UDP-beta-L-arabinopyranose
Compartment: cytosol
Catalysed by: UAM [Golgi membrane], UDP-arabinopyranose mutase activity (EC 5.4.99.30)
Where:
  UAM = complex of Homologues of UAM1/RGP1, T459_30179, Ghost homologue of UAM3/RGP3
  Homologues of UAM1/RGP1 = any of LOC107860426, LOC107858723, LOC107847778

Reaction 7: UDP-L-arabinopyranose->UDP-Xyl
Inputs: UDP-beta-L-arabinopyranose
Outputs: UDP-Xyl
Compartment: Golgi lumen
Catalysed by: Homologues of UEL-1 [Golgi membrane], UDP-arabinose 4-epimerase activity (EC 5.1.3.5)
Where:
  Homologues of UEL-1 = any of T459_04442, T459_32297, T459_19282, T459_24057

Reaction 8: UDP-Xyl->UDP-L-arabinopyranose
Inputs: UDP-Xyl
Outputs: UDP-beta-L-arabinopyranose
Compartment: Golgi lumen

Reaction 9: UDP-L-arabinose--->UDP-arabinofuranose
Inputs: UDP-beta-L-arabinopyranose
Outputs: UDP-beta-L-arabinofuranose
Compartment: cytosol

Reaction 10: transport of UDP-AraF from cyt to Golgi
Inputs: UDP-beta-L-arabinofuranose [cytosol]
Outputs: UDP-beta-L-arabinofuranose [Golgi lumen]
Catalysed by: Homologues of UAfT-1 [Golgi membrane], arabinose transmembrane transporter activity
Where:
  Homologues of UAfT-1 = any of LOC107838957, LOC107872849, LOC107854127, T459_21462

Members (27): LOC107838957, LOC107847778, LOC107852117, LOC107854127, LOC107855455, LOC107858723, LOC107860426, LOC107862290, LOC107871089, LOC107871848, LOC107872849, LOC107875632, T459_04442, T459_04742, T459_07044, T459_07048, T459_12100, T459_12219, T459_19282, T459_19481, T459_19482, T459_19868, T459_21462, T459_24057, T459_30179, T459_32297, T459_35647